Organism: Thermofilum adornatum 1910b, genome GCF_000446015.1 (Crenarchaeota); 3 of 8 orthologous groups of one pathway present.

- Cls, Phosphatidylserine/phosphatidylglycerophosphate/cardiolipin synthase (COG1502; EC 2.7.8.8): N186_RS06275 (WP_020962940.1, 194 aa)
- PgsA, Phosphatidylglycerophosphate synthase (COG0558; EC 2.7.8.5): N186_RS00100 (WP_020961716.1, 374 aa), N186_RS01890 (WP_020962083.1, 213 aa)
- PgpB, Membrane-associated phospholipid phosphatase (COG0671; EC 3.1.3.27): N186_RS00810 (WP_020961862.1, 283 aa)
Not found in this genome: PlsB (COG2937), PlsC (COG0204), CdsA (COG0575), Psd (COG0688), PgpA (COG1267)

Pathway or system: Phospholipid biosynthesis.
